Pathway: C5-Branched dibasic acid metabolism - Carnobacterium maltaromaticum
KEGG pathway cml00660
Organism: Carnobacterium maltaromaticum (Prokaryotes > Bacteria > Bacilli > Carnobacterium)
Derived from the reference map by orthology, which does not show that the pathway is active here.
Class: Metabolism > Carbohydrate metabolism

Isoleucine biosynthesis, pyruvate => 2-oxobutanoate (module M00535, partly present)
Step 1: Pyruvate => (R)-2-Methylmalate. Reaction R07399. No gene is listed for this step.
Step 2: (R)-2-Methylmalate <=> 2-Methylmaleate. (R)-2-Methylmalate <=> 2-Methylmaleate + H2O (R03896, EC 4.2.1.35). Catalysed by 3-isopropylmalate/(R)-2-methylmalate dehydratase large subunit: leuC (BN424_3602); 3-isopropylmalate/(R)-2-methylmalate dehydratase small subunit: leuD (BN424_3601).
Step 3: 2-Methylmaleate <=> D-erythro-3-Methylmalate. 2-Methylmaleate + H2O <=> D-erythro-3-Methylmalate (R03898, EC 4.2.1.35). Catalysed by 3-isopropylmalate/(R)-2-methylmalate dehydratase large subunit: leuC; 3-isopropylmalate/(R)-2-methylmalate dehydratase small subunit: leuD.
Step 4: D-erythro-3-Methylmalate <=> 2-Oxobutanoate. 2-Oxobutanoate + CO2 + NADH + H+ <=> D-erythro-3-Methylmalate + NAD+ (R00994, EC 1.1.1.85). Catalysed by 3-isopropylmalate dehydrogenase: leuB (BN424_3603).

Further reactions
- Pyruvate => (S)-2-Acetolactate. (S)-2-Acetolactate + CO2 <=> 2 Pyruvate (R00226, EC 2.2.1.6). Catalysed by acetolactate synthase I/II/III large subunit: alsS (BN424_1210), ilvB (BN424_3607); acetolactate synthase I/III small subunit: ilvN (BN424_3606).
- (S)-2-Acetolactate => (R)-Acetoin. (S)-2-Acetolactate <=> (R)-Acetoin + CO2 (R02948, EC 4.1.1.5). Catalysed by acetolactate decarboxylase: budA (BN424_1211).
